Clusters of the STRING functional association network
Organism: Rhodococcus erythropolis

Alpha/beta hydrolase fold: AKD96660.1, AKD96661.1, AKE00642.1, AKD98625.1, AKD99667.1
AMP-dependent synthetase/ligase domain, and Acid phosphatase homologues: AKD95770.1, AKD96178.1, AKD96659.1, lcfB_23, AKE00826.1
N,N-dimethylaniline monooxygenase activity, and Response to acidic pH: ttgR_2, AKD98623.1, AKD98624.1, AKD99310.1, AKD99740.1
Mixed, incl. Glycerolipid catabolic process, and N,N-dimethylaniline monooxygenase activity: AKD99983.1, AKD99984.1, AKD99986.1, AKD99987.1, AKD99988.1
Mixed, incl. Sterol biosynthetic process, and 3-phenylpropionate metabolic process: AKD95647.1, AKD96015.1, AKE00570.1, AKD97038.1, arpA_2, AKD99744.1
Mixed, incl. Steroid degradation, and SnoaL-like domain: AKE00327.1, AKD96008.1, AKD96009.1, AKD96022.1, kshA_2, AKE00400.1, AKD96024.1, bphC6, orf61, AKE00412.1, AKD96369.1, AKD96496.1, AKD96500.1, AKD96501.1, AKD96502.1, AKD96736.1, AKD96737.1, AKD96738.1, AKD96739.1, AKD96741.1, AKD97420.1, AKD97421.1, AKD97422.1, AKD97423.1, AKD97661.1, AKD98012.1, AKD98029.1, AKD98372.1, AKD98461.1, AKD98462.1, AKD98463.1, AKD98464.1, AKD98789.1, AKD98798.1, AKD99483.1, AKD99484.1, AKD99485.1, AKD99486.1, AKD99487.1, AKD99488.1, AKD99489.1, AKE00958.1, AKD99504.1, AKD99505.1, AKD99506.1, AKD99507.1, AKD99508.1, AKD99540.1, AKD99541.1, hsaD_5, AKD99543.1, AKD99544.1, AKD99545.1, AKE00964.1, AKD99550.1, AKD99551.1, AKE00262.1
Steroid degradation, and SnoaL-like domain: AKE00327.1, AKD96008.1, AKD96009.1, AKD96022.1, kshA_2, AKE00400.1, AKD96024.1, bphC6, orf61, AKE00412.1, AKD96369.1, AKD96496.1, AKD96500.1, AKD96501.1, AKD96502.1, AKD96736.1, AKD96737.1, AKD96738.1, AKD96739.1, AKD96741.1, AKD97420.1, AKD97421.1, AKD97422.1, AKD97423.1, AKD97661.1, AKD98012.1, AKD98029.1, AKD98372.1, AKD98461.1, AKD98462.1, AKD98463.1, AKD98464.1, AKD98789.1, AKD98798.1, AKE00958.1, AKD99504.1, AKD99505.1, AKD99540.1, AKD99541.1, hsaD_5, AKE00964.1, AKD99550.1, AKD99551.1, AKE00262.1
Steroid degradation, and Sulfotransferase family: AKE00327.1, AKD96008.1, AKD96009.1, AKD96022.1, kshA_2, AKE00400.1, AKD96024.1, bphC6, orf61, AKE00412.1, AKD96369.1, AKD96496.1, AKD96500.1, AKD96501.1, AKD96502.1, AKD96736.1, AKD96737.1, AKD96738.1, AKD96739.1, AKD96741.1, AKD97661.1, AKD98012.1, AKD98029.1, AKD98372.1, AKD98461.1, AKD98462.1, AKD98463.1, AKD98464.1, AKD98789.1, AKD98798.1, AKE00958.1, AKD99504.1, AKD99505.1, AKD99540.1, AKD99541.1, hsaD_5, AKE00262.1
Steroid degradation: AKE00327.1, AKD96008.1, AKD96009.1, AKD96022.1, kshA_2, AKE00400.1, AKD96024.1, bphC6, orf61, AKE00412.1, AKD96369.1, AKD96496.1, AKD96500.1, AKD96501.1, AKD96502.1, AKD96736.1, AKD97661.1, AKD98012.1, AKD98029.1, AKD98372.1, AKD98789.1, AKE00958.1, AKD99504.1, AKD99505.1, AKD99540.1, AKD99541.1, hsaD_5, AKE00262.1
Steroid degradation: AKE00327.1, AKD96022.1, kshA_2, AKE00400.1, AKD96024.1, bphC6, orf61, AKE00412.1, AKD96369.1, AKD96500.1, AKD96501.1, AKD96502.1, AKD97661.1, AKD98372.1, AKE00958.1, AKD99504.1, AKD99505.1, AKD99540.1, AKD99541.1, hsaD_5
Steroid degradation: AKE00327.1, AKE00412.1, AKD96369.1, AKD96500.1, AKD96501.1, AKD96502.1, AKD97661.1, AKD98372.1, AKE00958.1, AKD99504.1, AKD99505.1, AKD99540.1, AKD99541.1, hsaD_5
Mixed, incl. Pigment binding, and Response to lipid: AKD96500.1, AKD96501.1, AKD96502.1, AKD99540.1, AKD99541.1, hsaD_5
3-ketosteroid-9-alpha-monooxygenase, oxygenase component-like, C-terminal domain, and Steroid dehydrogenase activity, acting on the CH-CH group of donors: AKE00327.1, AKD96369.1, AKE00958.1, AKD99504.1, AKD99505.1
Mixed, incl. Response to lipid, and 3-ketosteroid-9-alpha-monooxygenase, oxygenase component-like, C-terminal domain: AKD96022.1, kshA_2, AKE00400.1, AKD96024.1, bphC6, orf61
Valine, leucine and isoleucine degradation, and 3-hydroxyacyl-CoA dehydrogenase, C-terminal domain: pcaF_1, AKE00325.1, acd_1, AKD95675.1, AKD95708.1, AKD95709.1, AKD95743.1, caiD_9, AKD95929.1, AKD96069.1, AKD96258.1, fabG-2, AKD96260.1, AKD96335.1, AKD96362.1, fadB2_1, AKE00514.1, AKD96879.1, AKD96880.1, AKD97087.1, acrC_9, AKE00603.1, paaG_2, AKD97307.1, AKD97416.1, AKD97601.1, paaJ_1, AKE00803.1, AKD98472.1, AKD98611.1, fadA_8, AKD98812.1, AKD98927.1, AKE00902.1, AKD99102.1, AKE00926.1, AKE00928.1, AKD99322.1, AKD99340.1, AKD99351.1, AKD99352.1, AKD99353.1, AKD99355.1, paaH, AKD99441.1, AKD99537.1, AKD99557.1, AKD99564.1, AKD99565.1, AKD99570.1, AKD99576.1, AKD99579.1, AKD99867.1, AKD99868.1, AKD99910.1, AKD99930.1, AKE00217.1
Steroid delta-isomerase activity, and Steroid dehydrogenase activity, acting on the CH-CH group of donors: AKD96496.1, AKD96736.1, AKD98029.1, AKD98789.1, AKE00262.1
Valine, leucine and isoleucine degradation, and 3-hydroxyacyl-CoA dehydrogenase, C-terminal domain: pcaF_1, AKE00325.1, acd_1, AKD95675.1, AKD95708.1, AKD95709.1, AKD95743.1, caiD_9, AKD95929.1, AKD96069.1, AKD96335.1, AKD96362.1, fadB2_1, AKE00514.1, AKD96879.1, AKD96880.1, AKD97087.1, paaG_2, AKD97307.1, AKD97416.1, AKD97601.1, paaJ_1, AKE00803.1, AKD98472.1, AKD98611.1, fadA_8, AKD98812.1, AKE00902.1, AKD99102.1, AKE00926.1, AKE00928.1, AKD99322.1, AKD99340.1, AKD99351.1, AKD99352.1, AKD99353.1, AKD99355.1, paaH, AKD99441.1, AKD99537.1, AKD99557.1, AKD99564.1, AKD99565.1, AKD99570.1, AKD99576.1, AKD99579.1, AKD99867.1, AKD99868.1, AKD99910.1, AKD99930.1, AKE00217.1
Mixed, incl. Sulfotransferase family, and IclR helix-turn-helix domain: AKD98461.1, AKD98462.1, AKD98463.1, AKD98464.1, AKD98798.1
Benzoate degradation, and Acyl-CoA dehydrogenase/oxidase C-terminal: pcaF_1, AKE00325.1, acd_1, AKD95708.1, AKD95709.1, AKD95743.1, caiD_9, AKD95929.1, AKD96069.1, AKD96335.1, AKD96362.1, fadB2_1, AKE00514.1, AKD96879.1, AKD96880.1, AKD97087.1, paaG_2, AKD97416.1, AKD97601.1, paaJ_1, AKE00803.1, AKD98472.1, AKD98611.1, fadA_8, AKD98812.1, AKE00902.1, AKD99102.1, AKE00928.1, AKD99340.1, AKD99355.1, paaH, AKD99537.1, AKD99557.1, AKD99564.1, AKD99565.1, AKD99570.1, AKD99576.1, AKD99867.1, AKD99868.1, AKD99930.1, AKE00217.1
Benzoate degradation, and acyl-CoA dehydrogenase activity: pcaF_1, AKE00325.1, acd_1, AKD95708.1, AKD95709.1, AKD95743.1, AKD95929.1, AKD96335.1, fadB2_1, AKE00514.1, paaG_2, AKD97416.1, AKD97601.1, paaJ_1, AKE00803.1, AKD98472.1, AKD98611.1, fadA_8, AKD98812.1, AKD99102.1, AKE00928.1, AKD99340.1, AKD99355.1, paaH, AKD99557.1, AKD99564.1, AKD99565.1, AKD99570.1, AKD99576.1, AKD99867.1, AKD99868.1, AKD99930.1, AKE00217.1
Mixed, incl. SnoaL-like domain, and Fatty acid transport: AKD99483.1, AKD99484.1, AKD99485.1, AKD99486.1, AKD99487.1, AKD99488.1, AKD99489.1, AKD99506.1, AKD99507.1, AKD99508.1, AKD99543.1, AKD99544.1, AKD99545.1
Mixed, incl. Fatty acid transport, and SnoaL-like domain: AKD99483.1, AKD99484.1, AKD99485.1, AKD99486.1, AKD99487.1, AKD99488.1, AKD99489.1
Mixed, incl. Luciferase-like, F420-dependent oxidoreductase, Rv2161c, predicted, and SnoaL-like domain: AKD99506.1, AKD99507.1, AKD99508.1, AKD99543.1, AKD99544.1, AKD99545.1
Benzoate degradation, and Enoyl-CoA hydratase/isomerase: AKE00325.1, acd_1, AKD95708.1, AKD95709.1, AKD95743.1, AKD95929.1, AKD96335.1, fadB2_1, AKE00514.1, paaG_2, AKD97601.1, paaJ_1, AKE00803.1, AKD98472.1, fadA_8, AKD98812.1, AKD99102.1, AKE00928.1, AKD99340.1, paaH, AKD99557.1, AKD99564.1, AKD99565.1, AKD99576.1, AKD99867.1, AKD99868.1, AKD99930.1, AKE00217.1
Mostly uncharacterized, incl. Phosphotransferase enzyme family, and Cytochrome P450: AKE00308.1, AKD95429.1, AKD95430.1, AKD96032.1, AKD96033.1, AKD96034.1, AKD96246.1, AKE00442.1, AKD96475.1, AKE00473.1, AKE00475.1, AKD97399.1, AKD97400.1, AKD98013.1, AKD98021.1, AKE00724.1, AKE00725.1, AKE00726.1, AKD98022.1, AKD98023.1, AKD98024.1, AKE00727.1, AKD98027.1, AKD98028.1, AKE00728.1, AKD98500.1, AKD99282.1, AKD99935.1, AKD99937.1, AKD99938.1
Lipid oxidation, and Enoyl-CoA hydratase, C-terminal: AKE00325.1, acd_1, AKD95708.1, AKD95709.1, AKD95743.1, AKD96335.1, fadB2_1, AKE00514.1, paaG_2, AKD97601.1, paaJ_1, AKE00803.1, AKD98472.1, fadA_8, AKD98812.1, paaH, AKD99557.1, AKD99565.1, AKD99576.1, AKD99867.1, AKD99868.1, AKD99930.1
Mixed, incl. Phosphotransferase enzyme family, and Cytochrome P450: AKE00308.1, AKD95429.1, AKD95430.1, AKD96246.1, AKE00442.1, AKD97399.1, AKD97400.1, AKD98013.1, AKD98021.1, AKE00724.1, AKE00725.1, AKE00726.1, AKD98022.1, AKD98023.1, AKD98024.1, AKE00727.1, AKD98027.1, AKD98028.1, AKE00728.1, AKD98500.1, AKD99282.1, AKD99935.1, AKD99937.1, AKD99938.1
Mixed, incl. Cytochrome P450, and 4Fe-4S single cluster domain: AKD98013.1, AKD98021.1, AKE00724.1, AKE00725.1, AKE00726.1, AKD98022.1, AKD98023.1, AKD98024.1, AKE00727.1, AKD98027.1, AKD98028.1, AKE00728.1
Mixed, incl. 4Fe-4S single cluster domain, and Short-chain dehydrogenase/reductase SDR: AKE00724.1, AKE00725.1, AKE00726.1, AKD98023.1, AKE00727.1
Thiolase, C-terminal domain, and 3-hydroxyacyl-CoA dehydrogenase, NAD binding domain: AKE00325.1, acd_1, AKD95708.1, AKD95709.1, AKD96335.1, AKE00514.1, AKD97601.1, paaJ_1, AKE00803.1, AKD98812.1, AKD99557.1, AKD99576.1, AKD99930.1
Mixed, incl. Phosphotransferase enzyme family, and Aminoglycoside phosphotransferase: AKD96246.1, AKE00442.1, AKD97399.1, AKD97400.1, AKD98500.1, AKD99282.1
Phenylalanine metabolism, and MaoC-like dehydratase domain: AKD98452.1, AKD98453.1, AKD99861.1, AKD99862.1, AKE01013.1, AKD99863.1, AKD99864.1, AKD99865.1, AKD99866.1, AKD99869.1, AKD99870.1, AKD99871.1, AKE01014.1, AKE00031.1, AKE00032.1, AKE00035.1
alpha-Linolenic acid metabolism, and 3-hydroxyacyl-CoA dehydrogenase, NAD binding domain: AKD95708.1, AKD95709.1, AKE00514.1, AKD98812.1, AKD99930.1
Mixed, incl. Phenylacetic acid catabolic protein, and AMP-binding enzyme C-terminal domain: AKD99861.1, AKD99862.1, AKE01013.1, AKD99863.1, AKD99864.1, AKD99865.1, AKD99866.1, AKD99869.1, AKD99870.1, AKE01014.1
Phenylacetic acid catabolic protein, and Metallochaperone activity: AKD99862.1, AKE01013.1, AKD99863.1, AKD99864.1, AKD99865.1
Mixed, incl. Alpha/beta hydrolase fold, and Alpha/beta hydrolase family: AKE00307.1, AKD95423.1, mhpC, AKD96065.1, AKD96140.1, AKE00436.1, AKD96276.1, cpo_1, AKD96979.1, AKD96980.1, AKD96981.1, AKD97656.1, AKD98197.1, AKD98198.1, AKE00761.1, AKD99226.1, AKD99876.1
Mixed, incl. Alpha/beta hydrolase fold-1, and Alpha/beta hydrolase family: mhpC, AKD96065.1, AKD96140.1, AKE00436.1, AKD96276.1, cpo_1, AKD96979.1, AKD96980.1, AKD96981.1, AKD97656.1, AKD99226.1, AKD99876.1
Alpha/beta hydrolase fold, and Serine aminopeptidase, S33: AKD96140.1, AKE00436.1, AKD96276.1, cpo_1, AKD97656.1, AKD99876.1
Mostly uncharacterized, incl. Short chain dehydrogenase, and Domain of unknown function (DUF4190): AKD98082.1, AKD98083.1, AKD98084.1, AKD98275.1, AKE00783.1, AKD98397.1, AKD98398.1, AKD99781.1, AKD99782.1, AKD99783.1, fabG_4, AKE01046.1, AKE00071.1
Mixed, incl. Short chain dehydrogenase, and Zinc-binding dehydrogenase: AKD98082.1, AKD98083.1, AKD98084.1, AKD98275.1, AKE00783.1, AKD98397.1, AKD98398.1
